MapMan bin: Phytohormone action > signalling peptides > NCRP (non-cysteine-rich-peptide) category
Species: Zostera marina
Database: MapMan bin assignment (PLAZA 5.0)
Identifier: 11.10.1
Parent bin: Phytohormone action > signalling peptides
Child terms with annotated genes: Phytohormone action > signalling peptides > NCRP (non-cysteine-rich-peptide) category > PIP/PIPL-peptide activity (5); Phytohormone action > signalling peptides > NCRP (non-cysteine-rich-peptide) category > CLE-peptide activity (4); Phytohormone action > signalling peptides > NCRP (non-cysteine-rich-peptide) category > IMA/FEP-peptide activity (2); Phytohormone action > signalling peptides > NCRP (non-cysteine-rich-peptide) category > PNP-peptide activity (1); Phytohormone action > signalling peptides > NCRP (non-cysteine-rich-peptide) category > phytosulfokine activity (3); Phytohormone action > signalling peptides > NCRP (non-cysteine-rich-peptide) category > CEP-peptide activity (2); Phytohormone action > signalling peptides > NCRP (non-cysteine-rich-peptide) category > CIF-peptide activity (4); Phytohormone action > signalling peptides > NCRP (non-cysteine-rich-peptide) category > IDL-peptide activity (4); Phytohormone action > signalling peptides > NCRP (non-cysteine-rich-peptide) category > DVL/ROT-peptide activity (3); Phytohormone action > signalling peptides > NCRP (non-cysteine-rich-peptide) category > TDL-peptide activity (2); Phytohormone action > signalling peptides > NCRP (non-cysteine-rich-peptide) category > GLV/RGF/CLEL-peptide activity (3)

Phytohormone action > signalling peptides > NCRP (non-cysteine-rich-peptide) category > PIP/PIPL-peptide activity (5):
- Zosma01g28300
- Zosma04g01960
- Zosma05g08880
- Zosma05g15390
- Zosma05g29130

Phytohormone action > signalling peptides > NCRP (non-cysteine-rich-peptide) category > CLE-peptide activity (4):
Zosma01g03560 Zosma03g28900 Zosma05g32330 Zosma06g07520

Phytohormone action > signalling peptides > NCRP (non-cysteine-rich-peptide) category > IMA/FEP-peptide activity (2):
- Zosma03g34730
- Zosma256g00110

Phytohormone action > signalling peptides > NCRP (non-cysteine-rich-peptide) category > PNP-peptide activity (1):
- Zosma01g06090

Phytohormone action > signalling peptides > NCRP (non-cysteine-rich-peptide) category > phytosulfokine activity (3):
Zosma04g21590, Zosma05g30850, Zosma06g01810

Phytohormone action > signalling peptides > NCRP (non-cysteine-rich-peptide) category > CEP-peptide activity (2):
- Zosma05g10370
- Zosma06g02810

Phytohormone action > signalling peptides > NCRP (non-cysteine-rich-peptide) category > CIF-peptide activity (4):
Zosma01g06650, Zosma03g01560, Zosma03g25060, Zosma05g22560

Phytohormone action > signalling peptides > NCRP (non-cysteine-rich-peptide) category > IDL-peptide activity (4):
- Zosma01g02240
- Zosma06g07640
- Zosma05g12630
- Zosma01g23640

Phytohormone action > signalling peptides > NCRP (non-cysteine-rich-peptide) category > DVL/ROT-peptide activity (3):
Zosma01g16240, Zosma01g25440, Zosma03g28860

Phytohormone action > signalling peptides > NCRP (non-cysteine-rich-peptide) category > TDL-peptide activity (2):
- Zosma03g22250
- Zosma04g01550

Phytohormone action > signalling peptides > NCRP (non-cysteine-rich-peptide) category > GLV/RGF/CLEL-peptide activity (3):
Zosma02g21050, Zosma03g01940, Zosma05g27400
